Organism: Petunia axillaris
Source: MapMan bin assignment (PLAZA 5.0)

Subgroup 1 (1):
Peaxi162Scf01286g00001

Subgroup 2 (11):
Peaxi162Scf00074g00733, Peaxi162Scf00884g00004, Peaxi162Scf00786g00015, Peaxi162Scf00589g00320, Peaxi162Scf00188g00106, Peaxi162Scf00717g00315, Peaxi162Scf00716g00019, Peaxi162Scf00684g00421, Peaxi162Scf00117g01015, Peaxi162Scf00242g00110, Peaxi162Scf00061g00027

Subgroup 3 (10):
Peaxi162Scf00003g04836, Peaxi162Scf00407g00625, Peaxi162Scf00011g00425, Peaxi162Scf00076g00527, Peaxi162Scf00696g00313, Peaxi162Scf00435g01211, Peaxi162Scf00084g00168, Peaxi162Scf00152g01333, Peaxi162Scf01713g00011, Peaxi162Scf00767g00520

Subgroup 4 (6):
Peaxi162Scf00258g00045, Peaxi162Scf00159g00018, Peaxi162Scf00038g02250, Peaxi162Scf00075g00171, Peaxi162Scf00253g00147, Peaxi162Scf00320g00020

3,5-bisphosphate scaffold protein (2):
Peaxi162Scf00376g00836, Peaxi162Scf00337g00815

MapMan bin: Multi-process regulation > phosphatidylinositol and inositol phosphate system > biosynthesis > phosphatidylinositol kinase activities
Identifier: 27.5.1.4
Parent bin: Multi-process regulation > phosphatidylinositol and inositol phosphate system > biosynthesis
Child terms with annotated genes: Multi-process regulation > phosphatidylinositol and inositol phosphate system > biosynthesis > phosphatidylinositol kinase activities > phosphatidylinositol 3-kinase (VPS34) (1); Multi-process regulation > phosphatidylinositol and inositol phosphate system > biosynthesis > phosphatidylinositol kinase activities > phosphatidylinositol 4-kinase activities (11); Multi-process regulation > phosphatidylinositol and inositol phosphate system > biosynthesis > phosphatidylinositol kinase activities > phosphatidylinositol 4-phosphate 5-kinase (PIP5K) (10); Multi-process regulation > phosphatidylinositol and inositol phosphate system > biosynthesis > phosphatidylinositol kinase activities > phosphatidylinositol 3-phosphate 5-kinase (FAB1) (6); Multi-process regulation > phosphatidylinositol and inositol phosphate system > biosynthesis > phosphatidylinositol kinase activities > phosphatidylinositol 3,5-bisphosphate biosynthesis scaffold protein (VAC14) (2)
